Tricarboxylic acid cycle in Saltatorellus ferox

Class: Carbohydrate metabolism. Proteins placed by automatic annotation (unreviewed entries).

Sub-pathway: (S)-malate from fumarate
Step 1 of 1: fumarate hydratase (EC 4.2.1.2). Genes: fumC (Poly30_26190, A0A518ESM5)
  (S)-malate = fumarate + H2O [RHEA:12460]

Sub-pathway: isocitrate from oxaloacetate
Step 1 of 2: citrate synthase (unknown stereospecificity) (EC 2.3.3.16); citrate (Si)-synthase (EC 2.3.3.1). Genes: gltA_1 (Poly30_25450, A0A518ESG3)
  oxaloacetate + acetyl-CoA + H2O = citrate + CoA + H(+) [RHEA:16845]
Step 2 of 2: aconitate hydratase (EC 4.2.1.3). Genes: dmdA (Poly30_45260, A0A518EY00)
  citrate = D-threo-isocitrate [RHEA:10336]
Step 2 of 2: aconitate hydratase (EC 4.2.1.3); 2-methylisocitrate dehydratase (EC 4.2.1.99). Genes: acnA (Poly30_17020, A0A518EQ28)
  citrate = D-threo-isocitrate [RHEA:10336]
  (2S,3R)-3-hydroxybutane-1,2,3-tricarboxylate = 2-methyl-cis-aconitate + H2O [RHEA:17941]

Sub-pathway: succinyl-CoA from 2-oxoglutarate (dehydrogenase route)
Step 1 of 1: dihydrolipoyllysine-residue succinyltransferase (EC 2.3.1.61). Genes: kgd (Poly30_23790, A0A518ES14)
  N(6)-[(R)-dihydrolipoyl]-L-lysyl-[protein] + succinyl-CoA = N(6)-[(R)-S(8)-succinyldihydrolipoyl]-L-lysyl-[protein] + CoA [RHEA:15213]

Sub-pathway: succinate from succinyl-CoA (ligase route)
Step 1 of 1: succinate--CoA ligase (ADP-forming) (EC 6.2.1.5); succinate--CoA ligase (GDP-forming) (EC 6.2.1.4). Genes: sucC (Poly30_26330, A0A518ESP8), sucD (Poly30_26340, A0A518EST0)
  succinate + ATP + CoA = succinyl-CoA + ADP + phosphate [RHEA:17661]
  GTP + succinate + CoA = succinyl-CoA + GDP + phosphate [RHEA:22120]
